Organism: Gordonia bronchialis DSM 43247. Proteins placed by automatic annotation (unreviewed entries).

Member: tRNA-guanosine(34) preQ1 transglycosylase (EC 2.4.2.29). Genes: tgt (Gbro_0411, D0LDC5)
  7-aminomethyl-7-carbaguanine + guanosine(34) in tRNA = 7-aminomethyl-7-carbaguanosine(34) in tRNA + guanine [RHEA:24104]

Pathway: tRNA-queuosine biosynthesis (trna modification) in Gordonia bronchialis DSM 43247.
